Glycolysis in Streptococcus hyointestinalis

Class: Carbohydrate degradation. Proteins placed by automatic annotation (unreviewed entries).

Sub-pathway: D-glyceraldehyde 3-phosphate and glycerone phosphate from D-glucose
Step 2 of 4: glucose-6-phosphate isomerase (EC 5.3.1.9). Genes: pgi (NCTC12224_02514, A0A380KEP0)
  alpha-D-glucose 6-phosphate = beta-D-fructose 6-phosphate [RHEA:11816]
Step 3 of 4: 6-phosphofructokinase (EC 2.7.1.11). Genes: pfkA (NCTC12224_01576, A0A380K9Q8)
  beta-D-fructose 6-phosphate + ATP = beta-D-fructose 1,6-bisphosphate + ADP + H(+) [RHEA:16109]

Sub-pathway: D-glyceraldehyde 3-phosphate from glycerone phosphate
Step 1 of 1: triose-phosphate isomerase (EC 5.3.1.1). Genes: tpiA (NCTC12224_02137, A0A380KCV2)
  D-glyceraldehyde 3-phosphate = dihydroxyacetone phosphate [RHEA:18585]

Sub-pathway: pyruvate from D-glyceraldehyde 3-phosphate
Step 2 of 5: phosphoglycerate kinase (EC 2.7.2.3). Genes: pgk (NCTC12224_02485, A0A380KGX2)
  (2R)-3-phosphoglycerate + ATP = (2R)-3-phospho-glyceroyl phosphate + ADP [RHEA:14801]
Step 3 of 5: phosphoglycerate mutase (2,3-diphosphoglycerate-dependent) (EC 5.4.2.11); phosphoglycerate mutase (2,3-diphosphoglycerate-independent) (EC 5.4.2.12). Genes: gpmA_2 (NCTC12224_01042, A0A380K9C5)
  (2R)-2-phosphoglycerate = (2R)-3-phosphoglycerate [RHEA:15901]
Step 4 of 5: phosphopyruvate hydratase (EC 4.2.1.11). Genes: eno (NCTC12224_01878, A0A380KE66)
  (2R)-2-phosphoglycerate = phosphoenolpyruvate + H2O [RHEA:10164]
Step 5 of 5: pyruvate kinase (EC 2.7.1.40). Genes: pyk (NCTC12224_01577, A0A380KC88)
  pyruvate + ATP = phosphoenolpyruvate + ADP + H(+) [RHEA:18157]
